Starch and sucrose metabolism in Thermoanaerobacterium thermosaccharolyticum DSM 571
Subsystem of EMBL GEMs Thermoanaerobacterium thermosaccharolyticum DSM 571, a genome-scale metabolic model of Thermoanaerobacterium thermosaccharolyticum DSM 571. It holds 3 reactions and 3 genes.
The model file names no subsystems; reactions are grouped by the subsystem or pathway that their identifiers have in BiGG, VMH, KEGG or MetaCyc, so a group may be only a fragment of its pathway.

1. Beta-glucosidase (BGLA), EC 3.2.1.74
   H2O + Cellobiose → 2 D-Glucose  (cytosol)
   Genes: TTHE_RS03500

2. Alpha glucosidase (MALT), EC 3.2.1.20
   H2O + Maltose → 2 D-Glucose  (cytosol)
   Genes: TTHE_RS09540

3. Maltose phosphorylase (MPL), EC 2.4.1.8
   Maltose + Phosphate → D-Glucose + Beta D Glucose 1 phosphate  (cytosol)
   Genes: TTHE_RS05220